One carbon pool by folate - Mycolicibacterium psychrotolerans
KEGG pathway mpsc00670
Organism: Mycolicibacterium psychrotolerans (Prokaryotes > Bacteria > Actinomycetota > Mycolicibacterium)
Derived from the reference map by orthology, which does not show that the pathway is active here.
Class: Metabolism > Metabolism of cofactors and vitamins

## C1-unit interconversion, prokaryotes (module M00140, partly present)
(1) Tetrahydrofolate <=> 5,10-Methylenetetrahydrofolate. 5,10-Methylenetetrahydrofolate + Glycine + H2O <=> Tetrahydrofolate + L-Serine (R00945, EC 2.1.2.1). Catalysed by glycine hydroxymethyltransferase: glyA (MPSYJ_21980).
(2) 5,10-Methylenetetrahydrofolate <=> 5,10-Methenyltetrahydrofolate. 5,10-Methylenetetrahydrofolate + NADP+ <=> 5,10-Methenyltetrahydrofolate + NADPH (R01220, EC 1.5.1.5). Catalysed by methylenetetrahydrofolate dehydrogenase (NADP+) / methenyltetrahydrofolate cyclohydrolase: folD (MPSYJ_51930).
(3) 5,10-Methenyltetrahydrofolate <=> 10-Formyltetrahydrofolate. 5,10-Methenyltetrahydrofolate + H2O <=> 10-Formyltetrahydrofolate + H+ (R01655, EC 3.5.4.9). Catalysed by methylenetetrahydrofolate dehydrogenase (NADP+) / methenyltetrahydrofolate cyclohydrolase: folD.
(4) 10-Formyltetrahydrofolate <=> Tetrahydrofolate. Reaction R00943. No gene is listed for this step.

## Further reactions
  5-Methyltetrahydrofolate <=> Tetrahydrofolate. 5-Methyltetrahydrofolate + L-Homocysteine <=> Tetrahydrofolate + L-Methionine (R00946, EC 2.1.1.13). Catalysed by 5-methyltetrahydrofolate--homocysteine methyltransferase: metH (MPSYJ_32190).
  Tetrahydrofolate <=> 5,10-Methylenetetrahydrofolate. [Protein]-S8-aminomethyldihydrolipoyllysine + Tetrahydrofolate <=> Dihydrolipoylprotein + 5,10-Methylenetetrahydrofolate + Ammonia (R04125, EC 2.1.2.10). Catalysed by glycine cleavage system T protein (aminomethyltransferase): gcvT (MPSYJ_30840).
  Dihydrofolate <=> Tetrahydrofolate. Tetrahydrofolate + NAD+ <=> Dihydrofolate + NADH + H+ (R00936, EC 1.5.1.3). Catalysed by dihydrofolate reductase: folA (MPSYJ_43060).
  Dihydrofolate <=> Tetrahydrofolate. Tetrahydrofolate + NADP+ <=> Dihydrofolate + NADPH + H+ (R00939, EC 1.5.1.3). Catalysed by dihydrofolate reductase: folA.
  5,10-Methylenetetrahydrofolate <=> Tetrahydrofolate. 5,10-Methylenetetrahydrofolate + dUMP + NADPH + H+ <=> Tetrahydrofolate + dTMP + NADP+ (R06613, EC 2.1.1.148). Catalysed by thymidylate synthase (FAD): thyX (MPSYJ_42990).
  5,10-Methenyltetrahydrofolate => Folinic acid. Folinic acid <=> 5,10-Methenyltetrahydrofolate + H2O (R02300, EC 2.1.2.10). Catalysed by glycine cleavage system T protein (aminomethyltransferase): gcvT.
  Folinic acid => 5,10-Methenyltetrahydrofolate. ATP + Folinic acid + H+ <=> ADP + Orthophosphate + 5,10-Methenyltetrahydrofolate (R02301, EC 6.3.3.2). Catalysed by 5-formyltetrahydrofolate cyclo-ligase: MPSYJ_20190.
  5,10-Methenyltetrahydrofolate => Tetrahydrofolate. 5'-Phosphoribosylglycinamide + 5,10-Methenyltetrahydrofolate + H2O <=> 5'-Phosphoribosyl-N-formylglycinamide + Tetrahydrofolate (R04326, EC 2.1.2.2). Catalysed by phosphoribosylglycinamide formyltransferase 1: purN (MPSYJ_19940).
  10-Formyltetrahydrofolate => Tetrahydrofolate. L-Methionyl-tRNA + 10-Formyltetrahydrofolate <=> Tetrahydrofolate + N-Formylmethionyl-tRNA (R03940, EC 2.1.2.9). Catalysed by methionyl-tRNA formyltransferase: fmt (MPSYJ_40000).
  10-Formyltetrahydrofolate <=> Tetrahydrofolate. 10-Formyltetrahydrofolate + 5'-Phosphoribosylglycinamide <=> Tetrahydrofolate + 5'-Phosphoribosyl-N-formylglycinamide (R04325, EC 2.1.2.2). Catalysed by phosphoribosylglycinamide formyltransferase 1: purN.
  10-Formyltetrahydrofolate <=> Tetrahydrofolate. 10-Formyltetrahydrofolate + 1-(5'-Phosphoribosyl)-5-amino-4-imidazolecarboxamide <=> Tetrahydrofolate + 1-(5'-Phosphoribosyl)-5-formamido-4-imidazolecarboxamide (R04560, EC 2.1.2.3). Catalysed by phosphoribosylaminoimidazolecarboxamide formyltransferase / IMP cyclohydrolase: purH (MPSYJ_19950).
  Folate => Tetrahydrofolate. Tetrahydrofolate + 2 NAD+ <=> Folate + 2 NADH + 2 H+ (R00937, EC 1.5.1.3). Catalysed by dihydrofolate reductase: folA.
  Folate => Tetrahydrofolate. Tetrahydrofolate + 2 NADP+ <=> Folate + 2 NADPH + 2 H+ (R00940, EC 1.5.1.3). Catalysed by dihydrofolate reductase: folA.
  Folate <=> Dihydrofolate. Dihydrofolate + NAD+ <=> Folate + NADH + H+ (R02235, EC 1.5.1.3). Catalysed by dihydrofolate reductase: folA.
  Folate <=> Dihydrofolate. Dihydrofolate + NADP+ <=> Folate + NADPH + H+ (R02236, EC 1.5.1.3). Catalysed by dihydrofolate reductase: folA.

## Modules complete in this genome
  Tetrahydrofolate biosynthesis, GTP => THF (M00126)
  Cysteine biosynthesis, homocysteine + serine => cysteine (M00338)
  Betaine biosynthesis, choline => betaine (M00555)
  Glycine cleavage system (M00621)
